Glyoxylate and dicarboxylate metabolism in Streptomyces flavogriseus (strain ATCC 33331 / DSM 40990 / IAF-45CD)
Subsystem of Path2Models BMID000000141976, a genome-scale metabolic model of Streptomyces flavogriseus (strain ATCC 33331 / DSM 40990 / IAF-45CD). It holds 33 reactions and 77 genes.
The model assigns no subsystems; reactions are grouped by the KEGG pathway of their KEGG reaction, so a group may be only a fragment of its pathway. Arrows are two-way because the pipeline did not curate directions.

reaction | equation | compartment | EC | gene rule | PMID
isocitrate hydro-lyase (cis-aconitate-forming) | H2O + cis-aconitate(3-) <-> isocitrate(3-) | intracellular | 4.2.1.3 | Sfla_1251 | -
citrate hydro-lyase (cis-aconitate-forming) | H2O + cis-aconitate(3-) <-> citrate | intracellular | 4.2.1.3, 4.2.1.4 | Sfla_1251 or MetaCyc_GI5Y_1256_MONOMER | -
acetyl-CoA:oxaloacetate C-acetyltransferase (thioester-hydrolysing) | H2O + acetyl-CoA(4-) + oxaloacetate <-> H(+) + CoA + citrate | intracellular | 2.3.3.1, 2.3.3.3, 4.1.3.7 | Sfla_1527 or Sfla_1528 or Sfla_2673 or Sfla_4177 or Sfla_0907 or Sfla_4794 or MetaCyc_GI5Y_1532_MONOMER or MetaCyc_GI5Y_2694_MONOMER or MetaCyc_GI5Y_4240_MONOMER | -
Acetyl-CoA:acetyl-CoA C-acetyltransferase | CoA + acetoacetyl-CoA(4-) <-> 2 acetyl-CoA(4-) | intracellular | 2.3.1.16, 2.3.1.9 | Sfla_0679 or Sfla_1129 or Sfla_1930 or Sfla_3617 or Sfla_3823 | -
acetyl-CoA:glyoxylate C-acetyltransferase (thioester-hydrolysing, carboxymethyl-forming) | H2O + acetyl-CoA(4-) + glyoxylate <-> H(+) + CoA + (S)-malate | intracellular | 2.3.3.9, 4.1.3.2 | Sfla_1036 or MetaCyc_GI5Y_1040_MONOMER | -
(S)-malate:NAD+ oxidoreductase | H(+) + NADH(2-) + oxaloacetate <-> NAD(+) + (S)-malate | intracellular | 1.1.1.299, 1.1.1.37, 1.1.1.38 | Sfla_2410 | -
(S)-Malate:CoA ligase (ADP-forming) | CoA + ATP + (S)-malate <-> (S)-malyl-CoA + ADP + phosphate | intracellular | 6.2.1.9 | MetaCyc_GI5Y_2439_MONOMER | -
(3S)-3-carboxy-3-hydroxypropanoyl-CoA glyoxylate-lyase (acetyl-CoA-forming) | acetyl-CoA(4-) + glyoxylate <-> (S)-malyl-CoA | intracellular | 4.1.3.24 | MetaCyc_GI5Y_911_MONOMER | -
Formate:NAD+ oxidoreductase | formate + NAD(+) <-> NADH(2-) + CO(2) | intracellular | 1.2.1.2 | Sfla_5150 or MetaCyc_GI5Y_4901_MONOMER or MetaCyc_GI5Y_5293_MONOMER | -
glyoxylate carboxy-lyase (dimerizing; tartronate-semialdehyde-forming) | H(+) + 2 glyoxylate <-> CO(2) + 2-hydroxy-3-oxopropanoate | intracellular | 4.1.1.47 | Sfla_1067 or MetaCyc_GI5Y_1072_MONOMER | -
hydroxypyruvate aldose-ketose-isomerase | 3-hydroxypyruvate <-> 2-hydroxy-3-oxopropanoate | intracellular | 5.3.1.22 | Sfla_1063 or MetaCyc_GI5Y_1068_MONOMER | -
(R)-Glycerate:NAD+ oxidoreductase | H(+) + NADH(2-) + 2-hydroxy-3-oxopropanoate <-> D-glycerate + NAD(+) | intracellular | 1.1.1.-, 1.1.1.60 | Sfla_1064 or MetaCyc_GI5Y_1069_MONOMER | -
ATP:(R)-glycerate 3-phosphotransferase | H(+) + 3-phospho-D-glycerate + ADP <-> D-glycerate + ATP | intracellular | 2.7.1.31 | Sfla_0921 or MetaCyc_GI5Y_925_MONOMER | -
(R)-Glycerate:NADP+ oxidoreductase | H(+) + 2-hydroxy-3-oxopropanoate + NADPH <-> D-glycerate + NADP(+) | intracellular | 1.1.1.60 | Sfla_1064 or MetaCyc_GI5Y_1069_MONOMER | -
D-Glycerate:NADP+ 2-oxidoreductase | H(+) + 3-hydroxypyruvate + NADPH <-> D-glycerate + NADP(+) | intracellular | 1.1.1.79, 1.1.1.81, 1.1.1.92 | - | -
ethylmalonyl-CoA:NADP+ oxidoreductase (decarboxylating) | CO(2) + crotonoyl-CoA(4-) + NADPH <-> (2S)-ethylmalonyl-CoA + NADP(+) | intracellular | 1.3.1.85 | Sfla_0905 | -
(2S)-ethylmalonyl-CoA epimerase | (2S)-ethylmalonyl-CoA <-> (S)-ethylmalonyl-CoA | intracellular | 5.1.99.1 | Sfla_1931 | -
(2R)-ethylmalonyl-CoA CoA-carbonylmutase | (S)-ethylmalonyl-CoA <-> methylsuccinyl-CoA | intracellular | - | Sfla_0906 | -
glycine synthase | glycine + (6S)-5,6,7,8-tetrahydrofolate + NAD(+) <-> NADH(2-) + CO(2) + NH4(+) + (6R)-5,10-methylenetetrahydrofolate | intracellular | 1.4.4.2, 1.8.1.4, 2.1.2.10 | Sfla_1868 or Sfla_1867 or MetaCyc_GI5Y_1881_MONOMER | -
5,10-Methylenetetrahydrofolate:glycine hydroxymethyltransferase | (6R)-5,10-methylenetetrahydrofolate + H2O + glycine <-> L-serine + (6S)-5,6,7,8-tetrahydrofolate | intracellular | 2.1.2.1 | Sfla_1869 or Sfla_1961 or Sfla_1867 or MetaCyc_GI5Y_1483_MONOMER or MetaCyc_GI5Y_1883_MONOMER or MetaCyc_GI5Y_1975_MONOMER or MetaCyc_GI5Y_5841_MONOMER | -
L-Serine:glyoxylate aminotransferase | L-serine + glyoxylate <-> glycine + 3-hydroxypyruvate | intracellular | 2.6.1.45 | Sfla_1869 or Sfla_1961 | -
10-Formyltetrahydrofolate amidohydrolase | H2O + 10-formyltetrahydrofolate(2-) <-> H(+) + formate + (6S)-5,6,7,8-tetrahydrofolate | intracellular | 3.5.1.10 | Sfla_2658 or MetaCyc_GI5Y_2679_MONOMER | -
N-Formyl-L-glutamate amidohydrolase | formate + L-glutamate <-> N-formyl-L-glutamate(2-) + H2O | intracellular | 3.5.1.68 | MetaCyc_GI5Y_825_MONOMER | -
L-Glutamate:ammonia ligase (ADP-forming) | H(+) + L-glutamine zwitterion + ADP + phosphate <-> NH4(+) + ATP + L-glutamate | intracellular | 6.3.1.2 | Sfla_4591 or Sfla_4623 or Sfla_4631 or Sfla_5228 or Sfla_6000 or MetaCyc_GI5Y_4664_MONOMER or MetaCyc_GI5Y_4696_MONOMER or MetaCyc_GI5Y_4704_MONOMER | -
L-glutamate:ferredoxin oxidoreductase (transaminating) | 2 H(+) + 2 reduced ferredoxin + 2-oxoglutarate + L-glutamine zwitterion <-> 2 oxidized ferredoxin + 2 L-glutamate | intracellular | 1.4.7.1 | MetaCyc_GI5Y_35_MONOMER or MetaCyc_GI5Y_4875_MONOMER | -
(R)-Methylmalonyl-CoA CoA-carbonylmutase | succinyl-CoA(5-) <-> (R)-methylmalonyl-CoA(5-) | intracellular | 5.4.99.2 | Sfla_1914 or Sfla_2383 or Sfla_2428 or Sfla_5976 or Sfla_5977 | -
Methylmalonyl-CoA epimerase | (R)-methylmalonyl-CoA(5-) <-> (S)-methylmalonyl-CoA(5-) | intracellular | 5.1.99.1 | Sfla_1931 | -
Propanoyl-CoA:carbon-dioxide ligase (ADP-forming) | H(+) + (S)-methylmalonyl-CoA(5-) + ADP + phosphate <-> ATP + bicarbonate + propionyl-CoA(4-) | intracellular | 6.4.1.3 | Sfla_2330 or Sfla_2684 | -
4-hydroxy-2-oxoglutarate glyoxylate-lyase (pyruvate-forming) | pyruvate + glyoxylate <-> 4-hydroxy-2-oxoglutarate(2-) | intracellular | 4.1.1.3, 4.1.2.14, 4.1.3.16 | Sfla_4526 or Sfla_5681 or MetaCyc_GI5Y_4598_MONOMER | -
2-Phosphoglycolate phosphohydrolase | H2O + 2-phosphonatoglycolate(3-) <-> glycolate + phosphate | intracellular | 3.1.3.18 | Sfla_2745 | -
glycolate:acceptor 2-oxidoreductase | AH2 + glyoxylate <-> glycolate + an oxidized electron acceptor | intracellular | 1.1.99.14 | MetaCyc_GI5Y_4029_MONOMER | -
hydrogen-peroxide:hydrogen-peroxide oxidoreductase | 2 H2O + dioxygen <-> 2 hydrogen peroxide | intracellular | 1.11.1.21, 1.11.1.6 | Sfla_1065 or Sfla_1350 or Sfla_2082 or Sfla_6139 or MetaCyc_GI5Y_1070_MONOMER or MetaCyc_GI5Y_1355_MONOMER or MetaCyc_GI5Y_2097_MONOMER or MetaCyc_GI5Y_6227_MONOMER | -
(3R)-3-Hydroxybutanoyl-CoA hydro-lyase | H2O + crotonoyl-CoA(4-) <-> (R)-3-hydroxybutanoyl-CoA(4-) | intracellular | 1.1.1.36, 4.2.1.55 | - | -